Galactose metabolism in Povalibacter uvarum

Class: Carbohydrate metabolism. Proteins placed by automatic annotation (unreviewed entries).

Member: UDP-glucose 4-epimerase (EC 5.1.3.2). Genes: HNQ60_000519 (A0A841HG63)
  UDP-alpha-D-glucose = UDP-alpha-D-galactose [RHEA:22168]
